Organism: Nycticryphes semicollaris. Proteins placed by automatic annotation (unreviewed entries).

Sub-pathway: IMP from hypoxanthine
Step 1 of 1: hypoxanthine phosphoribosyltransferase (EC 2.4.2.8). Genes: Prtfdc1 (NYCSEM_R02511, A0A7L1I7L3)
  IMP + diphosphate = hypoxanthine + 5-phospho-alpha-D-ribose 1-diphosphate [RHEA:17973]
Step 1 of 1: hypoxanthine phosphoribosyltransferase (EC 2.4.2.8). Genes: Hprt1_1 (NYCSEM_R02695, A0A7L1HIK7)
  IMP + diphosphate = hypoxanthine + 5-phospho-alpha-D-ribose 1-diphosphate [RHEA:17973]
  GMP + diphosphate = guanine + 5-phospho-alpha-D-ribose 1-diphosphate [RHEA:25424]

Not placed at a step:
Other members. Genes: Ampd3 (NYCSEM_R12906, A0A7L1H6I9), Ampd1 (NYCSEM_R00074, A0A7L1HFM3), Ampd2_0 (NYCSEM_R11567, A0A7L1HSS2)

Pathway: IMP biosynthesis via salvage pathway (purine metabolism) in Nycticryphes semicollaris.
